Pathway: Peptidoglycan biosynthesis - Sphaerospermopsis torques-reginae
KEGG pathway stoq00550
Organism: Sphaerospermopsis torques-reginae (Prokaryotes > Bacteria > Cyanobacteriota > Sphaerospermopsis)
Derived from the reference map by orthology, which does not show that the pathway is active here.
Only part of this genome's gene assignments is listed here.
Class: Metabolism > Glycan biosynthesis and metabolism

[Reactions]
  UDP-N-acetyl-alpha-D-glucosamine => UDP-N-acetyl-3-(1-carboxyvinyl)-D-glucosamine. Phosphoenolpyruvate + UDP-N-acetyl-alpha-D-glucosamine <=> UDP-N-acetyl-3-(1-carboxyvinyl)-D-glucosamine + Orthophosphate (R00660, EC 2.5.1.7). Catalysed by UDP-N-acetylglucosamine 1-carboxyvinyltransferase: murA (K2F26_04280).
  UDP-N-acetyl-3-(1-carboxyvinyl)-D-glucosamine => UDP-N-acetylmuramate. UDP-N-acetylmuramate + NAD+ <=> UDP-N-acetyl-3-(1-carboxyvinyl)-D-glucosamine + NADH + H+ (R03191, EC 1.3.1.98). Catalysed by UDP-N-acetylmuramate dehydrogenase: murB (K2F26_13625).
  UDP-N-acetylmuramate => UDP-N-acetylmuramoyl-L-alanine. ATP + UDP-N-acetylmuramate + L-Alanine <=> ADP + Orthophosphate + UDP-N-acetylmuramoyl-L-alanine (R03193, EC 6.3.2.8). Catalysed by UDP-N-acetylmuramate--alanine ligase: murC (K2F26_13630).
  UDP-N-acetylmuramoyl-L-alanine => UDP-N-acetylmuramoyl-L-alanyl-D-glutamate. ATP + UDP-N-acetylmuramoyl-L-alanine + D-Glutamate <=> ADP + Orthophosphate + UDP-N-acetylmuramoyl-L-alanyl-D-glutamate (R02783, EC 6.3.2.9). Catalysed by UDP-N-acetylmuramoylalanine--D-glutamate ligase: murD (K2F26_11990).
  UDP-N-acetylmuramoyl-L-alanyl-gamma-D-glutamyl-L-lysine + D-Alanyl-D-alanine => UDPMurNAc(oyl-L-Ala-D-gamma-Glu-L-Lys-D-Ala-D-Ala). ATP + UDP-N-acetylmuramoyl-L-alanyl-gamma-D-glutamyl-L-lysine + D-Alanyl-D-alanine <=> ADP + Orthophosphate + UDPMurNAc(oyl-L-Ala-D-gamma-Glu-L-Lys-D-Ala-D-Ala) (R04573, EC 6.3.2.10). Catalysed by UDP-N-acetylmuramoyl-tripeptide--D-alanyl-D-alanine ligase: K2F26_22215.
  UDPMurNAc(oyl-L-Ala-D-gamma-Glu-L-Lys-D-Ala-D-Ala) + di-trans,poly-cis-Undecaprenyl phosphate => MurAc(oyl-L-Ala-D-gamma-Glu-L-Lys-D-Ala-D-Ala)-diphospho-undecaprenol. UDPMurNAc(oyl-L-Ala-D-gamma-Glu-L-Lys-D-Ala-D-Ala) + di-trans,poly-cis-Undecaprenyl phosphate <=> UMP + MurAc(oyl-L-Ala-D-gamma-Glu-L-Lys-D-Ala-D-Ala)-diphospho-undecaprenol (R05629, EC 2.7.8.13). Catalysed by phospho-N-acetylmuramoyl-pentapeptide-transferase: mraY (K2F26_07870).
  MurAc(oyl-L-Ala-D-gamma-Glu-L-Lys-D-Ala-D-Ala)-diphospho-undecaprenol => Undecaprenyl-diphospho-N-acetylmuramoyl-(N-acetylglucosamine)-L-alanyl-gamma-D-glutamyl-L-lysyl-D-alanyl-D-alanine. MurAc(oyl-L-Ala-D-gamma-Glu-L-Lys-D-Ala-D-Ala)-diphospho-undecaprenol + UDP-N-acetyl-alpha-D-glucosamine <=> Undecaprenyl-diphospho-N-acetylmuramoyl-(N-acetylglucosamine)-L-alanyl-gamma-D-glutamyl-L-lysyl-D-alanyl-D-alanine + UDP (R05662, EC 2.4.1.227). Catalysed by UDP-N-acetylglucosamine--N-acetylmuramyl-(pentapeptide) pyrophosphoryl-undecaprenol N-acetylglucosamine transferase: murG (K2F26_09235).
  Undecaprenyl-diphospho-N-acetylmuramoyl-(N-acetylglucosamine)-L-alanyl-gamma-D-glutamyl-L-lysyl-D-alanyl-D-alanine => Undecaprenyl-diphospho-N-acetylmuramoyl-(N-acetylglucosamine)-L-alanyl-D-isoglutaminyl-L-lysyl-D-alanyl-D-alanine. ATP + Undecaprenyl-diphospho-N-acetylmuramoyl-(N-acetylglucosamine)-L-alanyl-gamma-D-glutamyl-L-lysyl-D-alanyl-D-alanine + Ammonia <=> ADP + Orthophosphate + Undecaprenyl-diphospho-N-acetylmuramoyl-(N-acetylglucosamine)-L-alanyl-D-isoglutaminyl-L-lysyl-D-alanyl-D-alanine (R05030, EC 6.3.5.13). Catalysed by lipid II isoglutaminyl synthase (glutamine-hydrolysing): K2F26_24385; lipid II isoglutaminyl synthase (glutamine-hydrolysing): K2F26_24405.
  UDP-N-acetylmuramoyl-L-alanyl-D-glutamate => UDP-N-acetylmuramoyl-L-alanyl-gamma-D-glutamyl-meso-2,6-diaminopimelate. ATP + UDP-N-acetylmuramoyl-L-alanyl-D-glutamate + meso-2,6-Diaminoheptanedioate <=> ADP + Orthophosphate + UDP-N-acetylmuramoyl-L-alanyl-gamma-D-glutamyl-meso-2,6-diaminopimelate (R02788, EC 6.3.2.13). Catalysed by UDP-N-acetylmuramoyl-L-alanyl-D-glutamate--2,6-diaminopimelate ligase: K2F26_16395.
  UDP-N-acetylmuramoyl-L-alanyl-gamma-D-glutamyl-meso-2,6-diaminopimelate + D-Alanyl-D-alanine => UDP-N-acetylmuramoyl-L-alanyl-D-glutamyl-6-carboxy-L-lysyl-D-alanyl-D-alanine. ATP + UDP-N-acetylmuramoyl-L-alanyl-gamma-D-glutamyl-meso-2,6-diaminopimelate + D-Alanyl-D-alanine <=> ADP + Orthophosphate + UDP-N-acetylmuramoyl-L-alanyl-D-glutamyl-6-carboxy-L-lysyl-D-alanyl-D-alanine (R04617, EC 6.3.2.10). Catalysed by UDP-N-acetylmuramoyl-tripeptide--D-alanyl-D-alanine ligase: K2F26_22215.
  UDP-N-acetylmuramoyl-L-alanyl-D-glutamyl-6-carboxy-L-lysyl-D-alanyl-D-alanine + di-trans,poly-cis-Undecaprenyl phosphate => Undecaprenyl-diphospho-N-acetylmuramoyl-L-alanyl-D-glutamyl-meso-2,6-diaminopimeloyl-D-alanyl-D-alanine. UDP-N-acetylmuramoyl-L-alanyl-D-glutamyl-6-carboxy-L-lysyl-D-alanyl-D-alanine + di-trans,poly-cis-Undecaprenyl phosphate <=> UMP + Undecaprenyl-diphospho-N-acetylmuramoyl-L-alanyl-D-glutamyl-meso-2,6-diaminopimeloyl-D-alanyl-D-alanine (R05630, EC 2.7.8.13). Catalysed by phospho-N-acetylmuramoyl-pentapeptide-transferase: mraY.
  Undecaprenyl-diphospho-N-acetylmuramoyl-L-alanyl-D-glutamyl-meso-2,6-diaminopimeloyl-D-alanyl-D-alanine => Undecaprenyl-diphospho-N-acetylmuramoyl-(N-acetylglucosamine)-L-alanyl-D-glutamyl-meso-2,6-diaminopimeloyl-D-alanyl-D-alanine. Undecaprenyl-diphospho-N-acetylmuramoyl-L-alanyl-D-glutamyl-meso-2,6-diaminopimeloyl-D-alanyl-D-alanine + UDP-N-acetyl-alpha-D-glucosamine <=> Undecaprenyl-diphospho-N-acetylmuramoyl-(N-acetylglucosamine)-L-alanyl-D-glutamyl-meso-2,6-diaminopimeloyl-D-alanyl-D-alanine + UDP (R05032, EC 2.4.1.227). Catalysed by UDP-N-acetylglucosamine--N-acetylmuramyl-(pentapeptide) pyrophosphoryl-undecaprenol N-acetylglucosamine transferase: murG.
  UDP-N-acetyl-3-(1-carboxyvinyl)-D-glucosamine => UDP-N-acetylmuramate. UDP-N-acetylmuramate + NADP+ <=> UDP-N-acetyl-3-(1-carboxyvinyl)-D-glucosamine + NADPH + H+ (R03192, EC 1.3.1.98). Catalysed by UDP-N-acetylmuramate dehydrogenase: murB.
  D-Alanine <=> D-Alanyl-D-alanine. ATP + 2 D-Alanine <=> ADP + Orthophosphate + D-Alanyl-D-alanine (R01150, EC 6.3.2.4). Catalysed by D-alanine-D-alanine ligase: K2F26_04105, K2F26_18015.
  trans,trans-Farnesyl diphosphate => di-trans,poly-cis-Undecaprenyl diphosphate. trans,trans-Farnesyl diphosphate + 8 Isopentenyl diphosphate <=> di-trans,poly-cis-Undecaprenyl diphosphate + 8 Diphosphate (R06447, EC 2.5.1.31). Catalysed by undecaprenyl diphosphate synthase: K2F26_00865.
  di-trans,poly-cis-Undecaprenyl diphosphate => di-trans,poly-cis-Undecaprenyl phosphate. di-trans,poly-cis-Undecaprenyl diphosphate + H2O <=> di-trans,poly-cis-Undecaprenyl phosphate + Orthophosphate (R05627, EC 3.6.1.27). Catalysed by undecaprenyl-diphosphatase: K2F26_14330.

[Other genes on the map]
  K2F26_04920: penicillin-binding protein 2 [K03587; EC 3.4.16.4]
  K2F26_05170: penicillin-binding protein 1A [K05366; EC 2.4.99.28, 3.4.16.4]
  K2F26_23570: penicillin-binding protein [K05366; EC 2.4.99.28, 3.4.16.4]
  mrdA (K2F26_05910): penicillin-binding protein 2 [K05515; EC 3.4.16.4]
  rodA (K2F26_12920): peptidoglycan glycosyltransferase [K05837; EC 2.4.99.28]
  dacB (K2F26_17020): D-alanyl-D-alanine carboxypeptidase/D-alanyl-D-alanine-endopeptidase [K07259; EC 3.4.16.4, 3.4.21.-]
  K2F26_05930: D-alanyl-D-alanine carboxypeptidase family protein [K07260; EC 3.4.17.14]
